1,6-anhydro-N-acetylmuramate degradation in Advenella kashmirensis W13003

Class: Amino-sugar metabolism. Proteins placed by automatic annotation (unreviewed entries).

Member: anhydro-N-acetylmuramic acid kinase (EC 2.7.1.170). Genes: anmK (W822_17300, V8QPY7)
  1,6-anhydro-N-acetyl-beta-muramate + ATP + H2O = N-acetyl-D-muramate 6-phosphate + ADP + H(+) [RHEA:24952]
